Protein ubiquitination in Arthrobotrys flagrans

Class: Protein modification. Proteins placed by automatic annotation (unreviewed entries).

Other members. Genes: DFL_008168 (A0A436ZMY3), DFL_009085 (A0A436ZQN0), DFL_009704 (A0A436ZSE5), DFL_006639 (A0A436ZTX7), DFL_007742 (A0A436ZWI6), DFL_005945 (A0A436ZYT0), DFL_003522 (A0A437A235), DFL_004275 (A0A437A4I6), DFL_004535 (A0A437A522), DFL_004927 (A0A437A622), DFL_005208 (A0A437A765), DFL_002697 (A0A437AB75), DFL_002711 (A0A437AB87), DFL_000948 (A0A437AFP8), DFL_001094 (A0A437AG72), DFL_001272 (A0A437AGV5)
